Organism: Beggiatoa alba B18LD. Proteins placed by automatic annotation (unreviewed entries).

Member: cytochrome-c oxidase (EC 7.1.1.9). Genes: BegalDRAFT_0212 (I3CBZ1)
  4 Fe(II)-[cytochrome c] + O2 + 8 H(+)(in) = 4 Fe(III)-[cytochrome c] + 2 H2O + 4 H(+)(out) [RHEA:11436]
Other members. Genes: BegalDRAFT_0215 (I3CBZ4)

Pathway: oxidative phosphorylation (energy metabolism) in Beggiatoa alba B18LD.
